Pathway: Cysteine and methionine metabolism - Helianthus annuus (common sunflower)
KEGG pathway han00270
Organism: Helianthus annuus (common sunflower) (Eukaryotes > Plants > Eudicots > Daisy family)
Derived from the reference map by orthology, which does not show that the pathway is active here.
Class: Metabolism > Amino acid metabolism

Cysteine and methionine are sulfur-containing amino acids. Cysteine is synthesized from serine through different pathways in different organism groups. In bacteria and plants, cysteine is converted from serine (via acetylserine) by transfer of hydrogen sulfide. In animals, methionine-derived homocysteine is used as sulfur source and its condensation product with serine (cystathionine) is converted to cysteine. Cysteine is metabolized to pyruvate in multiple routes. Methionine is an essential amino acid, which animals cannot synthesize. In bacteria and plants, methionine is synthesized from aspartate. S-Adenosylmethionine (SAM), synthesized from methionine and ATP, is a methyl group donor in many important transfer reactions including DNA methylation for regulation of gene expression. SAM may also be used to regenerate methionine in the methionine salvage pathway.

Methionine salvage pathway (module M00034, complete in this genome)
(1) L-Methionine => S-Adenosyl-L-methionine. Orthophosphate + Diphosphate + S-Adenosyl-L-methionine <=> ATP + L-Methionine + H2O (R00177, EC 2.5.1.6). Catalysed by S-adenosylmethionine synthetase: 110868285, 110881749, 110891286, 110898392, 110904492, 110924399, 110941174.
(2) S-Adenosyl-L-methionine => S-Adenosylmethioninamine. S-Adenosyl-L-methionine + H+ <=> S-Adenosylmethioninamine + CO2 (R00178, EC 4.1.1.50). Catalysed by S-adenosylmethionine decarboxylase: 110868114, 110872140, 110873044, 110894551, 110903851, 110911041.
(3) S-Adenosylmethioninamine => 5'-Methylthioadenosine. S-Adenosylmethioninamine + Putrescine <=> 5'-Methylthioadenosine + Spermidine (R01920, EC 2.5.1.16). Catalysed by spermidine synthase: 110878171, 110895040, 110897763, 110926184.
(4) 5'-Methylthioadenosine => 5-Methylthio-D-ribose. 5'-Methylthioadenosine + H2O <=> Adenine + 5-Methylthio-D-ribose (R01401, EC 3.2.2.16). Catalysed by 5'-methylthioadenosine nucleosidase: 110885112.
(5) 5-Methylthio-D-ribose => S-Methyl-5-thio-D-ribose 1-phosphate. ATP + 5-Methylthio-D-ribose <=> ADP + S-Methyl-5-thio-D-ribose 1-phosphate (R04143, EC 2.7.1.100). Catalysed by 5-methylthioribose kinase: 110885281.
(6) S-Methyl-5-thio-D-ribose 1-phosphate <=> S-Methyl-5-thio-D-ribulose 1-phosphate (R04420, EC 5.3.1.23). Catalysed by methylthioribose-1-phosphate isomerase: 110868075.
(7) S-Methyl-5-thio-D-ribulose 1-phosphate => 2,3-Diketo-5-methylthiopentyl-1-phosphate. S-Methyl-5-thio-D-ribulose 1-phosphate <=> 2,3-Diketo-5-methylthiopentyl-1-phosphate + H2O (R07392, EC 4.2.1.109). Catalysed by methylthioribulose 1-phosphate dehydratase / enolase-phosphatase E1: 110879640, 110894473.
(8) 2,3-Diketo-5-methylthiopentyl-1-phosphate => 2-Hydroxy-3-keto-5-methylthiopentenyl-1-phosphate. Reaction R07393. No gene is listed for this step.
(9) 2-Hydroxy-3-keto-5-methylthiopentenyl-1-phosphate => 1,2-Dihydroxy-5-(methylthio)pent-1-en-3-one. Reaction R07394. No gene is listed for this step.
* Alternative to steps 8-9: 2,3-Diketo-5-methylthiopentyl-1-phosphate => 1,2-Dihydroxy-5-(methylthio)pent-1-en-3-one. 2,3-Diketo-5-methylthiopentyl-1-phosphate + H2O <=> 1,2-Dihydroxy-5-(methylthio)pent-1-en-3-one + Orthophosphate (R07395, EC 3.1.3.77). Catalysed by methylthioribulose 1-phosphate dehydratase / enolase-phosphatase E1: 110879640, 110894473.
(10) 1,2-Dihydroxy-5-(methylthio)pent-1-en-3-one => 4-Methylthio-2-oxobutanoic acid. 1,2-Dihydroxy-5-(methylthio)pent-1-en-3-one + Oxygen <=> 4-Methylthio-2-oxobutanoic acid + Formate (R07364, EC 1.13.11.54). Catalysed by 1,2-dihydroxy-3-keto-5-methylthiopentene dioxygenase: 110915626, 118487494.
(11) 4-Methylthio-2-oxobutanoic acid => L-Methionine. 4-Methylthio-2-oxobutanoic acid + L-Glutamate <=> L-Methionine + 2-Oxoglutarate (R07396, EC 2.6.1.5). Catalysed by tyrosine aminotransferase: 110885705, 110897482, 110922226, 110925732. Alternatively: L-Glutamine + 4-Methylthio-2-oxobutanoic acid <=> 2-Oxoglutaramate + L-Methionine (R12507, EC 2.6.1.117). Catalysed by L-glutamine---4-(methylsulfanyl)-2-oxobutanoate aminotransferase: 110917231.

Methionine biosynthesis, aspartate => homoserine => methionine (module M00017, complete in this genome)
(1) L-Aspartate => 4-Phospho-L-aspartate. ATP + L-Aspartate <=> ADP + 4-Phospho-L-aspartate (R00480, EC 2.7.2.4). Catalysed by aspartate kinase: 110868570, 110926416; bifunctional aspartokinase / homoserine dehydrogenase 1: 110879567, 110924030.
(2) 4-Phospho-L-aspartate => L-Aspartate 4-semialdehyde. L-Aspartate 4-semialdehyde + Orthophosphate + NADP+ <=> 4-Phospho-L-aspartate + NADPH + H+ (R02291, EC 1.2.1.11). Catalysed by aspartate-semialdehyde dehydrogenase: 110894530.
(3) L-Aspartate 4-semialdehyde <=> L-Homoserine. L-Homoserine + NAD+ <=> L-Aspartate 4-semialdehyde + NADH + H+ (R01773, EC 1.1.1.3). Catalysed by bifunctional aspartokinase / homoserine dehydrogenase 1: 110879567, 110924030. Alternatively: L-Homoserine + NADP+ <=> L-Aspartate 4-semialdehyde + NADPH + H+ (R01775, EC 1.1.1.3). Catalysed by bifunctional aspartokinase / homoserine dehydrogenase 1: 110879567, 110924030.
(4) L-Homoserine <=> O-Succinyl-L-homoserine. Reaction R01777. No gene is listed for this step.
(5) O-Succinyl-L-homoserine => L-Cystathionine. O-Succinyl-L-homoserine + L-Cysteine <=> L-Cystathionine + Succinate (R03260, EC 2.5.1.48). Catalysed by cystathionine gamma-synthase: 110878986, 110889434.
(6) From the product of step 3: L-Homoserine => O-Phospho-L-homoserine. ATP + L-Homoserine <=> ADP + O-Phospho-L-homoserine (R01771, EC 2.7.1.39). Catalysed by homoserine kinase: 110881066, 110915791.
(7) O-Phospho-L-homoserine => L-Cystathionine. O-Phospho-L-homoserine + L-Cysteine <=> L-Cystathionine + Orthophosphate (R13363, EC 2.5.1.160). Catalysed by plant cystathionine gamma-synthase: 110878986, 110889434.
(8) L-Cystathionine => L-Homocysteine. L-Cystathionine + H2O <=> L-Homocysteine + Ammonia + Pyruvate (R01286, EC 4.4.1.13). Catalysed by cysteine-S-conjugate beta-lyase: 110865347, 110867261.
(9) L-Homocysteine => L-Methionine. 5-Methyltetrahydropteroyltri-L-glutamate + L-Homocysteine <=> Tetrahydropteroyltri-L-glutamate + L-Methionine (R04405, EC 2.1.1.14). Catalysed by 5-methyltetrahydropteroyltriglutamate--homocysteine methyltransferase: 110868496, 110898235, 110898236.

Ethylene biosynthesis, methionine => ethylene (module M00368, complete in this genome)
(1) L-Methionine => S-Adenosyl-L-methionine. Reaction R00177 (110868285, 110881749, 110891286, 110898392, 110904492, 110924399, 110941174), as in step 1 of module M00034.
(2) S-Adenosyl-L-methionine => 1-Aminocyclopropane-1-carboxylate. S-Adenosyl-L-methionine <=> 1-Aminocyclopropane-1-carboxylate + 5'-Methylthioadenosine (R00179, EC 4.4.1.14). Catalysed by 1-aminocyclopropane-1-carboxylate synthase: 110865480, 110883606, 110895485, 110909510, 110911122, 110911123, 110922519, 110936703, 110936878; 1-aminocyclopropane-1-carboxylate synthase 1/2/6: 110864420, 110897828, 110922539, 110922546, 118489062.
(3) 1-Aminocyclopropane-1-carboxylate => Ethylene. 1-Aminocyclopropane-1-carboxylate + Ascorbate + Oxygen <=> Ethylene + Cyanide ion + Dehydroascorbate + CO2 + 2 H2O (R07214, EC 1.14.17.4). Catalysed by aminocyclopropanecarboxylate oxidase: 110885987, 110885989, 110888109, 110910493, 110910826, 110928496, 110939598, 110941265, 110941268.

Cysteine biosynthesis, serine => cysteine (module M00021, complete in this genome)
(1) L-Serine <=> O-Acetyl-L-serine. L-Serine + Acetyl-CoA <=> O-Acetyl-L-serine + CoA (R00586, EC 2.3.1.30). Catalysed by serine O-acetyltransferase: 110880212, 110889392, 110890001, 110893733, 110909079, 110929779.
(2) O-Acetyl-L-serine + Hydrogen sulfide => L-Cysteine. O-Acetyl-L-serine + Hydrogen sulfide <=> L-Cysteine + Acetate (R00897, EC 2.5.1.47). Catalysed by cysteine synthase: 110879587, 110885058, 110885059, 110918288, 110927332, 110942118; L-3-cyanoalanine synthase/ cysteine synthase: 110864795, 110937631.

Methionine degradation (module M00035, partly present)
(1) L-Methionine => S-Adenosyl-L-methionine. Reaction R00177 (110868285, 110881749, 110891286, 110898392, 110904492, 110924399, 110941174), as in step 1 of module M00034.
(2) S-Adenosyl-L-methionine => S-Adenosyl-L-homocysteine. S-Adenosyl-L-methionine + DNA cytosine <=> S-Adenosyl-L-homocysteine + 5-Methylcytosine in DNA (R04858, EC 2.1.1.37). Catalysed by DNA (cytosine-5)-methyltransferase 1: 110891067, 110911600, 110920934, 110926138, 110926215, 110937518; DNA (cytosine-5)-methyltransferase 3: 110890457.
(3) S-Adenosyl-L-homocysteine => L-Homocysteine. S-Adenosyl-L-homocysteine + H2O <=> Adenosine + L-Homocysteine (R00192, EC 3.13.2.1). Catalysed by adenosylhomocysteinase: 110877325, 110912123.
(4) L-Serine + L-Homocysteine => L-Cystathionine. Reaction R01290. No gene is listed for this step.

Further reactions
* L-Methionine => Methanethiol. L-Methionine + H2O <=> Methanethiol + Ammonia + 2-Oxobutanoate (R00654, EC 4.4.1.11). Catalysed by methionine-gamma-lyase: 110863697, 110923540.
* L-Methionine => 4-Methylthio-2-oxobutanoic acid. L-Methionine + Indolepyruvate <=> 4-Methylthio-2-oxobutanoic acid + L-Tryptophan (R12055, EC 2.6.1.-). Catalysed by aromatic aminotransferase: 110916572, 110940487.
* S-Adenosyl-L-methionine => Nicotianamine + 5'-Methylthioadenosine. 3 S-Adenosyl-L-methionine <=> 3 5'-Methylthioadenosine + Nicotianamine (R00075, EC 2.5.1.43). Catalysed by nicotianamine synthase: 110877899, 110885610, 110890233, 110913169, 110932790.
* 1,2-Dihydroxy-5-(methylthio)pent-1-en-3-one => 3-(Methylthio)propanoate. 1,2-Dihydroxy-5-(methylthio)pent-1-en-3-one + Oxygen <=> 3-(Methylthio)propanoate + Formate + CO (R07363, EC 1.13.11.53). Catalysed by 1,2-dihydroxy-3-keto-5-methylthiopentene dioxygenase: 110915626, 118487494.
* L-Homocysteine => L-Methionine. S-Methyl-L-methionine + L-Homocysteine <=> 2 L-Methionine (R11063, EC 2.1.1.10). Catalysed by homocysteine S-methyltransferase: 110872038, 110884097, 110915104.
* O-Acetyl-L-homoserine => L-Homocysteine. O-Acetyl-L-homoserine + Thiosulfate + Thioredoxin + H+ <=> L-Homocysteine + Sulfite + Thioredoxin disulfide + Acetate (R02026). Catalysed by cystathionine gamma-synthase: 110878986, 110889434.
* O-Acetyl-L-homoserine => L-Cystathionine. O-Acetyl-L-homoserine + L-Cysteine <=> L-Cystathionine + Acetate (R03217, EC 2.5.1.48). Catalysed by cystathionine gamma-synthase: 110878986, 110889434.
* O-Succinyl-L-homoserine => 2-Oxobutanoate. O-Succinyl-L-homoserine + H2O <=> 2-Oxobutanoate + Succinate + Ammonia (R00999, EC 2.5.1.48). Catalysed by cystathionine gamma-synthase: 110878986, 110889434.
* 2-Oxobutanoate <=> (S)-2-Aminobutanoate. (S)-2-Aminobutanoate + 2-Oxoglutarate <=> 2-Oxobutanoate + L-Glutamate (R10991, EC 2.6.1.42). Catalysed by branched-chain amino acid aminotransferase: 110867982, 110873035, 110873037, 110897576, 110897603.
* (S)-2-Aminobutanoate => gamma-L-Glutamyl-L-2-aminobutyrate. ATP + L-Glutamate + (S)-2-Aminobutanoate <=> ADP + Orthophosphate + gamma-L-Glutamyl-L-2-aminobutyrate (R10993, EC 6.3.2.2). Catalysed by glutamate---cysteine ligase: 110866076, 110926229.
* gamma-L-Glutamyl-L-2-aminobutyrate => Ophthalmate. ATP + gamma-L-Glutamyl-L-2-aminobutyrate + Glycine <=> ADP + Orthophosphate + Ophthalmate (R10994, EC 6.3.2.3). Catalysed by glutathione synthase: 110885127, 110903719.
* 2-Oxobutanoate <=> (S)-2-Aminobutanoate. L-Alanine + 2-Oxobutanoate <=> Pyruvate + (S)-2-Aminobutanoate (R10992, EC 2.6.1.44). Catalysed by alanine-glyoxylate transaminase / (R)-3-amino-2-methylpropionate-pyruvate transaminase: 110884572, 110903697, 110910958, 110918713.
* O-Succinyl-L-homoserine => L-Homocysteine. O-Succinyl-L-homoserine + Hydrogen sulfide <=> L-Homocysteine + Succinate (R01288, EC 2.5.1.48). Catalysed by cystathionine gamma-synthase: 110878986, 110889434.
* L-Cysteine <=> Pyruvate. L-Cysteine + H2O <=> Hydrogen sulfide + Pyruvate + Ammonia (R00782, EC 4.4.1.13, 4.4.1.28). Catalysed by cysteine-S-conjugate beta-lyase: 110865347, 110867261; L-cysteine desulfhydrase: 110877155, 110884362.
* 3-Sulfino-L-alanine => 3-Sulfinylpyruvate. 3-Sulfino-L-alanine + 2-Oxoglutarate <=> 3-Sulfinylpyruvate + L-Glutamate (R02619, EC 2.6.1.1). Catalysed by aspartate aminotransferase, chloroplastic: 110898604, 110923256; aspartate aminotransferase, cytoplasmic: 110873794, 110893793; aspartate aminotransferase, mitochondrial: 110882526, 110921076.
* Mercaptopyruvate => 3-Mercaptolactate. 3-Mercaptolactate + NAD+ <=> Mercaptopyruvate + NADH + H+ (R03104, EC 1.1.1.27). Catalysed by L-lactate dehydrogenase: 110864287, 110898022, 110921871, 110922114, 118489105.
* Mercaptopyruvate => Pyruvate. Mercaptopyruvate + Thioredoxin <=> Hydrogen sulfide + Pyruvate + Thioredoxin disulfide (R03105, EC 2.8.1.2). Catalysed by thiosulfate/3-mercaptopyruvate sulfurtransferase: 110890161.
* L-Cysteine <=> Mercaptopyruvate. L-Cysteine + 2-Oxoglutarate <=> Mercaptopyruvate + Glutamate (R00896, EC 2.6.1.1). Catalysed by aspartate aminotransferase, chloroplastic: 110898604, 110923256; aspartate aminotransferase, cytoplasmic: 110873794, 110893793; aspartate aminotransferase, mitochondrial: 110882526, 110921076.
* L-Cysteate <=> 3-Sulfopyruvate. L-Cysteate + 2-Oxoglutarate <=> 3-Sulfopyruvate + L-Glutamate (R02433, EC 2.6.1.1). Catalysed by aspartate aminotransferase, chloroplastic: 110898604, 110923256; aspartate aminotransferase, cytoplasmic: 110873794, 110893793; aspartate aminotransferase, mitochondrial: 110882526, 110921076.
* D-Cysteine => Pyruvate. D-Cysteine + H2O <=> Hydrogen sulfide + Ammonia + Pyruvate (R01874, EC 4.4.1.15). Catalysed by D-cysteine desulfhydrase: 110895064, 110915076.
* L-Cystine => Thiocysteine. L-Cystine + H2O <=> Pyruvate + Ammonia + Thiocysteine (R02408, EC 4.4.1.13). Catalysed by cysteine-S-conjugate beta-lyase: 110865347, 110867261.
* O-Phospho-L-serine <=> 3-Phosphonooxypyruvate. O-Phospho-L-serine + 2-Oxoglutarate <=> 3-Phosphonooxypyruvate + L-Glutamate (R04173, EC 2.6.1.52). Catalysed by phosphoserine aminotransferase: 110872406, 110876136, 110897548.
* 3-Phosphonooxypyruvate <=> 3-Phospho-D-glycerate. 3-Phospho-D-glycerate + NAD+ <=> 3-Phosphonooxypyruvate + NADH + H+ (R01513, EC 1.1.1.95). Catalysed by D-3-phosphoglycerate dehydrogenase / 2-oxoglutarate reductase: 110885627, 110915392, 110935433.
* O-Phospho-L-serine => L-Cysteine. O-Phospho-L-serine + Hydrogen sulfide <=> L-Cysteine + Orthophosphate (R07274, EC 2.5.1.47). Catalysed by cysteine synthase: 110879587, 110885058, 110885059, 110918288, 110927332, 110942118.
* (2R)-3-Sulfolactate <=> 3-Sulfopyruvate. (2R)-3-Sulfolactate + NAD+ <=> 3-Sulfopyruvate + NADH + H+ (R07136, EC 1.1.1.37). Catalysed by malate dehydrogenase: 110900006, 110916505, 110930874, 110940320; malate dehydrogenase: 110879703, 110885871, 110895209, 110895498, 110909316, 110918197.

Compounds on the reference map, across all species
S-Adenosyl-L-methionine; S-Adenosyl-L-homocysteine; Pyruvate; L-Alanine; L-Aspartate; Glutathione; Sulfate; L-Serine; L-Methionine; Sulfite; L-Cysteine; 2-Oxobutanoate; L-Homocysteine; 5'-Methylthioadenosine; 3-Phospho-D-glycerate; L-Homoserine; Hydrogen sulfide; Methanethiol; L-Aspartate 4-semialdehyde; L-Cystine; L-Cysteate; 3-Sulfino-L-alanine; D-Cysteine; Mercaptopyruvate; O-Acetyl-L-serine; O-Phospho-L-serine; O-Acetyl-L-homoserine; O-Phospho-L-homoserine; O-Succinyl-L-homoserine; S-Adenosylmethioninamine; 4-Methylthio-2-oxobutanoic acid; 1-Aminocyclopropane-1-carboxylate; L-Homocystine; Thiocysteine; Dehydroalanine; L-Cystathionine; (S)-2-Aminobutanoate; L-Methionine S-oxide; 4-Phospho-L-aspartate; 5-Methylthio-D-ribose; N-Formylmethionine; 3-Phosphonooxypyruvate; S-Inosyl-L-homocysteine; S-Ribosyl-L-homocysteine; S-Methyl-5-thio-D-ribose 1-phosphate; S-Methyl-5-thio-D-ribulose 1-phosphate; Nicotianamine; Aminoacyl-L-methionine; S-Glutathionyl-L-cysteine; 3-Sulfinylpyruvate; 3-Sulfopyruvate; 3-Mercaptolactate; S-Sulfo-L-cysteine; Ethylene; 3-(Methylthio)propanoate; Sulfur dioxide; 1-Deoxy-D-xylulose 5-phosphate; HSO3-; (S)-3-Sulfolactate; (2R)-3-Sulfolactate; 1,2-Dihydroxy-5-(methylthio)pent-1-en-3-one; 2,3-Diketo-5-methylthiopentyl-1-phosphate; 2-Hydroxy-3-keto-5-methylthiopentenyl-1-phosphate; N-Acyl-L-homoserine lactone; 5'-S-Methyl-5'-thioinosine; gamma-L-Glutamyl-L-2-aminobutyrate; Ophthalmate; S-Methyl-1-thio-D-xylulose 5-phosphate

Modules complete in this genome
* Cysteine biosynthesis, serine => cysteine (M00021)
* Ethylene biosynthesis, methionine => ethylene (M00368)
* Methionine salvage pathway (M00034)
* Methionine biosynthesis, aspartate => homoserine => methionine (M00017)

Related pathways
* Glycolysis / Gluconeogenesis; Alanine, aspartate and glutamate metabolism; Glycine, serine and threonine metabolism; Valine, leucine and isoleucine biosynthesis; Taurine and hypotaurine metabolism; Glutathione metabolism; Pyruvate metabolism; Propanoate metabolism; Pantothenate and CoA biosynthesis; Terpenoid backbone biosynthesis; Sulfur metabolism
